Organism: Zea mays
Source: MapMan bin assignment (MapMan store resource 537)

Genes assigned to this bin (5):
- LOC100272467 (uncharacterized LOC100272467)
- LOC100277036 (uncharacterized LOC100277036)
- LOC100277401 (uncharacterized LOC100277401)
- LOC103636274 (protein CLT1, chloroplastic)
- Zm00001d008761

MapMan bin: Solute transport > carrier-mediated transport > DMT superfamily > glutathione transporter (CLT)
Identifier: 24.2.1.3
Parent bin: Solute transport > carrier-mediated transport > DMT superfamily
